Folate Metabolism in Gluconacetobacter diazotrophicus PA1 5
Subsystem of EMBL GEMs Gluconacetobacter diazotrophicus PA1 5, a genome-scale metabolic model of Gluconacetobacter diazotrophicus PA1 5. It holds 8 reactions and 7 genes.
The model file names no subsystems; reactions are grouped by the subsystem or pathway that their identifiers have in BiGG, VMH, KEGG or MetaCyc, so a group may be only a fragment of its pathway.

reaction | equation | compartment | EC | gene rule | PMID
Glycolaldehyde dehydrogenase | Glycolaldehyde + H2O + NAD+ → Glycolate + 2 H+ + NADH | cytosol | 1.2.1.21 | GDIA_RS07710 [WP_012222870_1] or aldA [WP_043458869_1] | -
2-amino-4-hydroxy-6-hydroxymethyldihydropteridine diphosphokinase | ATP + 2 Amino 4 hydroxy 6 hydroxymethyl 7 8 dihydropteridine → AMP + H+ + 2 Amino 4 hydroxy 6 hydroxymethyl 7 8 dihydropteridine diphosphate | cytosol | - | folK [WP_012553091_1] | -
Dihydropteroate synthase | 4-Aminobenzoate + 2 Amino 4 hydroxy 6 hydroxymethyl 7 8 dihydropteridine diphosphate → Dihydropteroate + Diphosphate | cytosol | 2.5.1.15 | folK [WP_012553091_1] or folP [WP_012553643_1] | -
Methylenetetrahydrofolate dehydrogenase (NADP) | 5,10-Methylenetetrahydrofolate + NADP+ ⇌ 5,10-Methenyltetrahydrofolate + NADPH | cytosol | 1.5.1.5 | folD [WP_012224541_1] | -
Methenyltetrahydrofolate cyclohydrolase | H2O + 5,10-Methenyltetrahydrofolate ⇌ 10-Formyltetrahydrofolate + H+ | cytosol | 3.5.4.9 | folD [WP_012224541_1] | -
Formyltetrahydrofolate deformylase | 10-Formyltetrahydrofolate + H2O → Formate + H+ + 5,6,7,8-Tetrahydrofolate | cytosol | 3.5.1.10 | purU [WP_012554024_1] | -
5,10-methylenetetrahydrofolate reductase (NADH) | 2 H+ + 5,10-Methylenetetrahydrofolate + NADH → 5-Methyltetrahydrofolate + NAD+ | cytosol | 1.5.1.20 | metF [WP_012553364_1] | -
5,10-methylenetetrahydrofolate reductase (NADH) | H+ + 5,10-Methylenetetrahydrofolate + NADH → 5-Methyltetrahydrofolate + NAD+ | cytosol | 1.5.1.20 | metF [WP_012553364_1] | -

Genes: folK, folP, purU, GDIA_RS07710, aldA, folD, metF